L-leucine biosynthesis in Rodentibacter rarus

Class: Amino-acid biosynthesis. Proteins placed by automatic annotation (unreviewed entries).

Sub-pathway: L-leucine from 3-methyl-2-oxobutanoate
Step 1 of 4: 2-isopropylmalate synthase (EC 2.3.3.13). Genes: leuA (BKK50_05120, A0A1V3IMS9)
  3-methyl-2-oxobutanoate + acetyl-CoA + H2O = (2S)-2-isopropylmalate + CoA + H(+) [RHEA:21524]
Step 2 of 4: 3-isopropylmalate dehydratase (EC 4.2.1.33). Genes: leuC (BKK50_11115, A0A1V3IED6), leuD (BKK50_11110, A0A1V3IEH0)
  (2R,3S)-3-isopropylmalate = (2S)-2-isopropylmalate [RHEA:32287]
Step 3 of 4: 3-isopropylmalate dehydrogenase (EC 1.1.1.85). Genes: leuB (BKK50_05130, A0A1V3IMP1)
  (2R,3S)-3-isopropylmalate + NAD(+) = 4-methyl-2-oxopentanoate + CO2 + NADH [RHEA:32271]
Step 4 of 4: branched-chain-amino-acid transaminase (EC 2.6.1.42). Genes: BKK50_03870 (A0A1V3INU3)
  L-isoleucine + 2-oxoglutarate = (S)-3-methyl-2-oxopentanoate + L-glutamate [RHEA:24801]
  L-valine + 2-oxoglutarate = 3-methyl-2-oxobutanoate + L-glutamate [RHEA:24813]
  L-leucine + 2-oxoglutarate = 4-methyl-2-oxopentanoate + L-glutamate [RHEA:18321]
